Fatty acid elongation in Methanocella conradii HZ254
Subsystem of KBase model GCF_000251105.1, a genome-scale metabolic model of Methanocella conradii HZ254. It holds 12 reactions and 3 genes.
The model file names no subsystems; reactions are grouped by the subsystem or pathway that their identifiers have in BiGG, VMH, KEGG or MetaCyc, so a group may be only a fragment of its pathway.

- NAD + (S)-3-Hydroxyhexadecanoyl-CoA <=> NADH + H+ + 3-Oxopalmitoyl-CoA in the cytosol. (S)-3-Hydroxyhexadecanoyl-CoA:NAD+ oxidoreductase (EC 1.1.1.211, 1.1.1.35), encoded by MTC_RS07245.
- Acetyl-CoA + Myristoyl-CoA <=> CoA + 3-Oxopalmitoyl-CoA in the cytosol. myristoyl-CoA:acetylCoA C-myristoyltransferase (EC 2.3.1.155, 2.3.1.16), encoded by MTC_RS07250.
- Acetyl-CoA + Hexanoyl-CoA <=> CoA + 3-Oxooctanoyl-CoA in the cytosol. Hexanoyl-CoA:acetyl-CoA C-acyltransferase (EC 2.3.1.16), encoded by MTC_RS07250.
- NAD + (S)-Hydroxyoctanoyl-CoA <=> NADH + H+ + 3-Oxooctanoyl-CoA in the cytosol. (S)-Hydroxyoctanoyl-CoA:NAD+ oxidoreductase (EC 1.1.1.211, 1.1.1.35), encoded by MTC_RS07245.
- NAD + (S)-3-Hydroxytetradecanoyl-CoA <=> NADH + H+ + 3-Oxotetradecanoyl-CoA in the cytosol. (S)-3-Hydroxytetradecanoyl-CoA:NAD+ oxidoreductase (EC 1.1.1.211, 1.1.1.35), encoded by MTC_RS07245.
- Acetyl-CoA + Lauroyl-CoA <=> CoA + 3-Oxotetradecanoyl-CoA in the cytosol. Lauroyl-CoA:acetyl-CoA C-acyltransferase (EC 2.3.1.16), encoded by MTC_RS07250.
- NAD + (S)-Hydroxydecanoyl-CoA <=> NADH + H+ + 3-Oxodecanoyl-CoA in the cytosol. (S)-Hydroxydecanoyl-CoA:NAD+ oxidoreductase (EC 1.1.1.211, 1.1.1.35), encoded by MTC_RS07245.
- Acetyl-CoA + Octanoyl-CoA <=> CoA + 3-Oxodecanoyl-CoA in the cytosol. Octanoyl-CoA:acetyl-CoA C-acyltransferase (EC 2.3.1.16), encoded by MTC_RS07250.
- Acetyl-CoA + Decanoyl-CoA <=> CoA + 3-Oxododecanoyl-CoA in the cytosol. Decanoyl-CoA:acetyl-CoA C-acyltransferase (EC 2.3.1.16), encoded by MTC_RS07250.
- NAD + (S)-3-Hydroxydodecanoyl-CoA <=> NADH + H+ + 3-Oxododecanoyl-CoA in the cytosol. (S)-3-Hydroxydodecanoyl-CoA:NAD+ oxidoreductase (EC 1.1.1.211, 1.1.1.35), encoded by MTC_RS07245.
- NAD + (S)-Hydroxyhexanoyl-CoA <=> NADH + H+ + 3-Oxohexanoyl-CoA in the cytosol. (S)-Hydroxyhexanoyl-CoA:NAD+ oxidoreductase (EC 1.1.1.211, 1.1.1.35), encoded by MTC_RS07245.
- Acetyl-CoA + Butyryl-CoA <=> CoA + 3-Oxohexanoyl-CoA in the cytosol. butanoyl-CoA:acetyl-CoA C-butanoyltransferase (EC 2.3.1.16, 2.3.1.9), encoded by MTC_RS07250 or MTC_RS12205.